A KEGG organism pathway
Organism: Helicoverpa zea (corn earworm) (Eukaryotes > Animals > Insects > Lepidoptera)
Genes are placed on KEGG's reference pathway by orthology. The organism may not use every step.

[Interactions and regulation (reference wiring, genes placed by orthology)]
  The complex of Abi + HSPC300 + Hem + Sra-1 activates Arpc5 group (Arpc5, Arpc4, Arpc3A, Arpc1, Arp3, Arp2, Arpc2).
  Arpc5 group activates A2 group (A2, A1, 124633184 [ACTB_G1], 124633185 [ACTB_G1]).
  wg group (wg, Wnt6, Wnt10, Wnt4, 124642236 [WNT4], 124642327 [WNT5], 124637444 [WNT11]) activates the complex of arr + fz2 group (fz2, fz, fz4, 124638984 [FZD9_10]).
  The complex of arr + fz2 group activates dsh.
  dsh inhibits the complex of sgg + Axn + 124634317 [APC].
  p120ctn activates Vav.
  p120ctn inhibits Rho1.
  Vav activates Cdc42 and Mtl/RhoL/124632986 [RAC1].
  Rho1 activates rock1.
  rock1 indirectly activates IKKbeta.
  IKKbeta activates cact by phosphorylation.
  cact dissociates from Rel.
  arm indirectly activates arm.
  arm dissociates from alpha-Cat.
  arm activates the complex of pan + nej.
  alpha-Cat inhibits IKKbeta.
  sgg inhibits arm by phosphorylation.
  Axn activates the complex of sgg + 124634317 [APC] + CKIalpha.
  p120ctn activates RhoGAPp190.
  RhoGAPp190 inhibits Rho1.
  arm binds alpha-Cat.
  alpha-Cat binds jub, A2 group and cno group (cno, pyd, Vinc, Actn).
  alpha-Cat activates the complex of kibra + Mer.
  jub indirectly activates the complex of scalloped + yki.
  jub inhibits the complex of wts + mats.
  The complex of wts + mats inhibits the complex of scalloped + yki by phosphorylation.
  cno group binds A2 group.
  kibra activates the complex of wts + mats.
  Mer activates the complex of sav + hpo.
  The complex of sav + hpo activates wts by phosphorylation.
  Tao activates lic by phosphorylation.
  lic activates P38mapk by phosphorylation.
  P38mapk activates Tao.
  Egfr indirectly activates Ras64B/Ras85D/124637397 [MRAS].
  Dsor1 activates rl by phosphorylation.
  The complex of Abi + HSPC300 + Hem + Sra-1 activates Arpc5 group.
  A2 group indirectly activates Lcch3 group (Lcch3, RDL2, rdl1, 124632608 [GABRA], 124641491 [GABRB]).
  Sur-8 activates Ras64B/Ras85D/124637397 [MRAS].
  Cad99C binds the complex of Tmhs/124643552 [LHFPL] + 124638737 [TMIE] + Tmc/124633481 [TMC]/124642933 [TMC] + Cib2.
  Sans/124632273 [USH1C] binds Myo61F group (Myo61F, Myo31DF, ck, 124646349 [MYO7A]).
  wg group activates the complex of arr + fz2 group.
  The complex of arr + fz2 group indirectly activates arm.
  arm activates the complex of pan + nej.
  ds binds ft.
  ft binds the complex of Patj/124639996 [MPDZ] + sdt and Gug.
  stan binds the complex of stan + Vang.
  kug binds Gug, Abi group (Abi, Hem, Sra-1, HSPC300) and ena.
  Vang activates esn.
  124642327 [WNT5]/124637444 [WNT11] activates the complex of stan + fz2 group.
  The complex of stan + fz2 group activates the complex of dsh + dgo.
  The complex of dsh + dgo activates DAAM.
  The complex of dsh + dgo indirectly activates Mtl/RhoL/124632986 [RAC1].
  DAAM dissociates from Rho1.
  Rho1 indirectly activates bsk.
  Mtl/RhoL/124632986 [RAC1] indirectly activates bsk.

[Genes]
  p120ctn (124642604): catenin delta-2 isoform X1 [K23491]
  Vav (124641164): protein vav isoform X1 [K05730]
  Cdc42 (124644966): cdc42 homolog [K04393]
  124632986: ras-related protein Rac1 [K04392]
  Mtl (124634330): ras-related C3 botulinum toxin substrate 1 isoform X1 [K04392]
  RhoL (124642185): ras-like GTP-binding protein RhoL [K04392]
  Rho1 (124638005): ras-like GTP-binding protein Rho1 isoform X1 [K04513]
  rock1 (124646364): rho-associated protein kinase 2 isoform X1 [K04514; EC 2.7.11.39]
  arm (124631068): armadillo segment polarity protein isoform X1 [K02105]
  124642236: protein Wnt-1-like [K00408]
  124642327: protein Wnt-5b-like [K00444]
  Wnt6 (124646264): protein Wnt-6 isoform X1 [K00445]
  Wnt4 (124645949): protein Wnt-4 [K01064]
  Wnt10 (124645713): protein Wnt-10a [K01357]
  124637444: protein Wnt-11b-like isoform X1 [K01384]
  wg (124645921): protein Wnt-1 [K03209]
  fz4 (124638863): frizzled-4 [K02354]
  fz2 (124634952): frizzled-2 [K02375]
  fz (124646207): frizzled-7 [K02432]
  124638984: frizzled-10-like [K02842]
  arr (124632385): low-density lipoprotein receptor-related protein 6 [K03068]
  dsh (124643980): segment polarity protein dishevelled homolog DVL-3 [K02353]
  sgg (124636251): glycogen synthase kinase-3 beta isoform X1 [K03083; EC 2.7.11.26]
  Axn (124632942): axin isoform X1 [K02157]
  124634317: uncharacterized protein LOC124634317 isoform X1 [K02085]
  pan (124642598): protein pangolin, isoforms A/H/I/S isoform X1 [K04491]
  nej (124632218): CREB-binding protein-like isoform X1 [K04498; EC 2.3.1.48]
  alpha-Cat (124644460): catenin alpha isoform X1 [K05691]
  IKKbeta (124636379): inhibitor of nuclear factor kappa-B kinase subunit beta [K07209; EC 2.7.11.10]
  cact (124629681): NF-kappa-B inhibitor cactus-like [K04734]
  Rel (124631759): nuclear factor NF-kappa-B p110 subunit isoform X1 [K02580]
  kibra (124635552): protein kibra [K16685]
  Mer (124639844): moesin/ezrin/radixin homolog 2 isoform X1 [K16684]
  mats (124634340): MOB kinase activator-like 1 isoform X1 [K06685]
  wts (124634654): serine/threonine-protein kinase Warts-like [K08791; EC 2.7.11.1]
  hpo (124631471): serine/threonine-protein kinase 4 isoform X1 [K04412]
  sav (124639964): protein salvador homolog 1 isoform X1 [K16686]
  yki (124630553): transcriptional coactivator YAP1 isoform X1 [K16687]
  scalloped (124632326): transcriptional enhancer factor TEF-1 isoform X1 [K09448]
  jub (124645552): LIM domain-containing protein jub isoform X1 [K16682]
  124633184: actin-5C [K05692]
  124633185: actin, cytoplasmic A3a [K05692]
  A2 (124637473): actin, muscle-type A2 [K05692]
  A1 (124642217): actin, muscle [K05692]
  cno (124630193): afadin [K05702]
  pyd (124640611): tight junction protein ZO-1 isoform X1 [K05701]
  Vinc (124642787): vinculin isoform X1 [K05700]
  Actn (124636186): alpha-actinin, sarcomeric isoform X1 [K05699]
  RhoGAPp190 (124642634): rho GTPase-activating protein 190 isoform X1 [K05732]
  Egfr (124644860): epidermal growth factor receptor isoform X1 [K04361; EC 2.7.10.1]
  Cad96Ca (124631753): tyrosine kinase receptor Cad96Ca [K04362; EC 2.7.10.1]
  Ras85D (124637035): LOW QUALITY PROTEIN: GTPase HRas-like [K07827]
  124637397: ras-related protein M-Ras-like isoform X1 [K07831]
  Ras64B (124640663): ras-like protein 2 [K07830]
  Dsor1 (124636901): dual specificity mitogen-activated protein kinase kinase dSOR1 [K04368; EC 2.7.12.2]
  rl (124630960): mitogen-activated protein kinase 1 [K04371; EC 2.7.11.24]
  Sur-8 (124634465): leucine-rich repeat protein soc-2 homolog [K19613]
  14-3-3zeta (124642755): 14-3-3 protein zeta isoform X1 [K16197]
  14-3-3epsilon (124639341): 14-3-3 protein epsilon [K06630]
  Hem (124632071): membrane-associated protein Hem [K05750]
  Abi (124631618): abl interactor 2 [K05751]
  Sra-1 (124644399): cytoplasmic FMR1-interacting protein isoform X1 [K05749]
  HSPC300 (124638372): probable protein BRICK1-B [K05752]
  Arp2 (124642943): actin-related protein 2 [K17260]
  Arp3 (124638310): actin-related protein 3 [K18584]
  Arpc1 (124634852): actin-related protein 2/3 complex subunit 1A-B [K05757]
  Arpc2 (124638736): actin-related protein 2/3 complex subunit 2 [K05758]
  Arpc3A (124639838): actin-related protein 2/3 complex subunit 3 [K05756]
  Arpc4 (124639807): actin-related protein 2/3 complex subunit 4 [K05755]
  Arpc5 (124645732): actin-related protein 2/3 complex subunit 5-B [K05754]
  Fak (124641179): focal adhesion kinase 1 isoform X1 [K05725; EC 2.7.10.2]
  CKIalpha (124641962): casein kinase I isoform X1 [K08957; EC 2.7.11.1]
  124631700: uncharacterized protein LOC124631700 [K06704; EC 3.4.24.81]
  kuz (124632072): disintegrin and metalloproteinase domain-containing protein 10 [K06704; EC 3.4.24.81]
  124641174: disintegrin and metalloproteinase domain-containing protein 10-like [K06704; EC 3.4.24.81]
  Psn (124639932): presenilin homolog isoform X1 [K04505; EC 3.4.23.-]
  pen-2 (124643690): gamma-secretase subunit pen-2 [K06170]
  Nct (124637466): nicastrin [K06171]
  aph-1 (124629864): gamma-secretase subunit Aph-1 [K06172]
  124636487: serine/threonine-protein phosphatase PP1-beta catalytic subunit [K06269; EC 3.1.3.16]
  124639751: serine/threonine-protein phosphatase alpha-2 isoform-like [K06269; EC 3.1.3.16]
  Drl-2 (124632758): tyrosine-protein kinase Dnt-like [K05128; EC 2.7.10.1]
  dnt (124632887): tyrosine-protein kinase Drl [K05128; EC 2.7.10.1]
  Tao (124639315): serine/threonine-protein kinase Tao isoform X1 [K04429; EC 2.7.11.1]
  lic (124632976): dual specificity mitogen-activated protein kinase kinase 6 [K04432; EC 2.7.12.2]
  P38mapk (124634272): mitogen-activated protein kinase p38b-like isoform X1 [K04441; EC 2.7.11.24]
  124632608: gamma-aminobutyric acid receptor alpha-like [K05175]
  Lcch3 (124632425): gamma-aminobutyric acid receptor subunit beta-like [K05181]
  124641491: gamma-aminobutyric acid receptor subunit beta-like isoform X1 [K05181]
  RDL2 (124645029): gamma-aminobutyric acid receptor subunit beta-like [K05181]
  rdl1 (124645097): gamma-aminobutyric acid receptor subunit beta-like isoform X1 [K05181]
  Cad99C (124634227): cadherin-99C isoform X1 [K16500]
  124632273: uncharacterized protein LOC124632273 isoform X1 [K21877]
  Sans (124632899): Usher syndrome type-1G protein homolog [K21878]
  ck (124645619): myosin-VIIa [K10359]
  124646349: myosin-VIIa-like isoform X1 [K10359]
  Myo61F (124637271): unconventional myosin IC isoform X1 [K10356]
  Myo31DF (124637884): unconventional myosin ID [K10356]
  Tmhs (124642351): LHFPL tetraspan subfamily member 3 protein [K23893]
  124643552: LHFPL tetraspan subfamily member 2a protein [K23893]
  124638737: uncharacterized protein LOC124638737 [K23907]
  124633481: transmembrane channel-like protein 3 isoform X1 [K21988]
  124642933: transmembrane channel-like protein 7 [K21988]
  Tmc (124645455): transmembrane channel-like protein [K21988]
  Cib2 (124632118): calcium and integrin-binding family member 3 [K23837]
  ds (124630154): protein dachsous [K16507]
  ft (124629501): cadherin-related tumor suppressor [K16669]
  Patj (124630867): patj homolog [K06095]
  124639996: patj homolog [K06095]
  sdt (124636212): protein PALS1 isoform X1 [K06091]
  Gug (124637395): arginine-glutamic acid dipeptide repeats protein [K05628]
  kug (124632838): fat-like cadherin-related tumor suppressor homolog [K16506]
  ena (124642949): protein enabled isoform X1 [K05746]
  stan (124630761): protocadherin-like wing polarity protein stan [K04600]
  Vang (124633916): vang-like protein 1 [K04510]
  esn (124637988): protein prickle-like isoform X1 [K04511]
  dgo (124638930): ankycorbin isoform X1 [K21435]
  DAAM (124636336): disheveled-associated activator of morphogenesis 1 isoform X1 [K04512]
  bsk (124638744): stress-activated protein kinase JNK isoform X1 [K04440; EC 2.7.11.24]

Name of this pathway: Cadherin signaling - Helicoverpa zea (corn earworm)
KEGG pathway hze04519
